One subsystem of EMBL GEMs Dysgonomonas gadei ATCC BAA 286, a genome-scale metabolic model of Dysgonomonas gadei ATCC BAA 286: 14 reactions and 11 genes.
The model file names no subsystems; reactions are grouped by the subsystem or pathway that their identifiers have in BiGG, VMH, KEGG or MetaCyc, so a group may be only a fragment of its pathway.

reaction | equation | compartment | EC | gene rule | PMID
Allantoate amidinohydrolase  reversible | Allantoate + H2O <-> (-)-Ureidoglycolate + Urea | cytosol | 3.5.3.4 | - | -
Imidazoleglycerol-phosphate dehydratase | D-erythro-1-(Imidazol-4-yl)glycerol 3-phosphate -> H2O + 3-(Imidazol-4-yl)-2-oxopropyl phosphate | cytosol | 4.2.1.19 | WP_006798533.1 | -
Histidinol-phosphate transaminase | L-Glutamate + 3-(Imidazol-4-yl)-2-oxopropyl phosphate -> 2-Oxoglutarate + L-Histidinol phosphate | cytosol | 2.6.1.9 | WP_006798534.1 | -
Histidinol-phosphatase | H2O + L-Histidinol phosphate -> L-Histidinol + Phosphate | cytosol | 3.1.3.15 | WP_006798533.1 or WP_006801512.1 | -
Histidinol dehydrogenase | H2O + L-Histidinol + 2 Nicotinamide adenine dinucleotide -> 3 H+ + L-Histidine + 2 Nicotinamide adenine dinucleotide - reduced | cytosol | 1.1.1.23 | WP_006798538.1 | -
Histidase r | L-Histidine -> Ammonium + Urocanate | cytosol | 4.3.1.3 | WP_006798988.1 | -
Urocanase | H2O + Urocanate -> 4-Imidazolone-5-propanoate | cytosol | 4.2.1.49 | WP_006798982.1 | -
Imidazolonepropionase | H2O + 4-Imidazolone-5-propanoate -> H+ + N-Formimidoyl-L-glutamate | cytosol | 3.5.2.7 | WP_006798985.1 | -
N-Formyl-L-glutamate amidohydrolase | H2O + N-Formyl-L-glutamate -> Formate + L-Glutamate + 2 H+ | cytosol | 3.5.1.68 | - | -
Phosphoribosylpyrophosphate synthetase | ATP + Alpha-D-Ribose 5-phosphate <-> AMP + H+ + 5-Phospho-alpha-D-ribose 1-diphosphate | cytosol | 2.7.6.1 | WP_006800994.1 | -
ATP phosphoribosyltransferase | ATP + 5-Phospho-alpha-D-ribose 1-diphosphate -> Diphosphate + 1-(5-Phosphoribosyl)-ATP | cytosol | 2.4.2.17 | WP_006798540.1 | -
Phosphoribosyl-ATP pyrophosphatase | H2O + 1-(5-Phosphoribosyl)-ATP -> H+ + Diphosphate + 1-(5-Phosphoribosyl)-AMP | cytosol | 3.6.1.31 | WP_006797604.1 or WP_006798538.1 | -
Phosphoribosyl-AMP cyclohydrolase | H2O + 1-(5-Phosphoribosyl)-AMP -> 1-(5-Phosphoribosyl)-5-[(5-phosphoribosylamino)methylideneamino]imidazole-4-carboxamide | cytosol | 3.5.4.19 | WP_006797604.1 or WP_006798538.1 | -
1-(5-phosphoribosyl)-5-[(5-phosphoribosylamino)methylideneamino)imidazole-4-carboxamide isomerase | 1-(5-Phosphoribosyl)-5-[(5-phosphoribosylamino)methylideneamino]imidazole-4-carboxamide <-> 5-[(5-phospho-1-deoxyribulos-1-ylamino)methylideneamino]-1-(5-phosphoribosyl)imidazole-4-carboxamide | cytosol | 5.3.1.16 | WP_006797601.1 | -

Subsystem: Histidine metabolism